A KEGG organism pathway
Organism: Cucurbita maxima (winter squash) (Eukaryotes > Plants > Eudicots > Cucumber family)
The steps and any description are KEGG's general ones. This genome's genes are matched to them by orthology.

[Reaction sequence 1]
Step 1: L-Aspartate => Iminoaspartate. L-Aspartate + Oxygen <=> Iminoaspartate + Hydrogen peroxide (R00481, EC 1.4.3.16). Catalysed by L-aspartate oxidase: 111487414, 111489522.
Step 2: Iminoaspartate => Quinolinate. Quinolinate + 2 H2O + Orthophosphate <=> Iminoaspartate + Glycerone phosphate (R04292, EC 2.5.1.72). Catalysed by quinolinate synthase: 111490076, 111495423.
Step 3: Quinolinate => Nicotinate D-ribonucleotide. Nicotinate D-ribonucleotide + Diphosphate + CO2 <=> Quinolinate + 5-Phospho-alpha-D-ribose 1-diphosphate (R03348, EC 2.4.2.19). Catalysed by nicotinate-nucleotide pyrophosphorylase (carboxylating): 111477549.
Step 4: Nicotinate D-ribonucleotide <=> Deamino-NAD+. ATP + Nicotinate D-ribonucleotide <=> Diphosphate + Deamino-NAD+ (R03005, EC 2.7.7.1, 2.7.7.18). Catalysed by nicotinamide mononucleotide adenylyltransferase: 111465089.
Step 5: Deamino-NAD+ => NAD+. ATP + Deamino-NAD+ + L-Glutamine + H2O <=> AMP + Diphosphate + NAD+ + L-Glutamate (R00257, EC 6.3.5.1). Catalysed by NAD+ synthase (glutamine-hydrolysing): 111469019, 111490859.

[Further reactions]
  Nicotinate D-ribonucleotide <=> Nicotinate. Nicotinate D-ribonucleotide + Diphosphate + ADP + Orthophosphate <=> Nicotinate + 5-Phospho-alpha-D-ribose 1-diphosphate + ATP + H2O + H+ (R01724, EC 6.3.4.21). Catalysed by nicotinate phosphoribosyltransferase: 111483794, 111499647.
  Nicotinate D-ribonucleotide => Nicotinate D-ribonucleoside. Nicotinate D-ribonucleotide + H2O <=> Nicotinate D-ribonucleoside + Orthophosphate (R03346, EC 3.1.3.5, 3.1.3.-). Catalysed by 5'/3'-nucleotidase: 111472327, 111479092, 111479950, 111492732; pyrimidine and pyridine-specific 5'-nucleotidase: 111487131.
  Nicotinate D-ribonucleoside => Nicotinate. Nicotinate D-ribonucleoside + H2O <=> Nicotinate + D-Ribose (R10046, EC 3.2.2.3). Catalysed by uridine nucleosidase: 111471235, 111472617, 111472628.
  Deamino-NAD+ => Nicotinate D-ribonucleotide. Deamino-NAD+ + H2O <=> AMP + Nicotinate D-ribonucleotide (R03004, EC 3.6.1.22, 3.6.1.9). Catalysed by ectonucleotide pyrophosphatase/phosphodiesterase family member 1/3: 111465523, 111493831; NAD+ diphosphatase: 111493692, 111499124; ADP-ribose/NAD+ diphosphatase: 111468256, 111477931, 111486492.
  NAD+ => Nicotinamide D-ribonucleotide. NAD+ + H2O <=> AMP + Nicotinamide D-ribonucleotide (R00103, EC 3.6.1.22, 3.6.1.9). Catalysed by ectonucleotide pyrophosphatase/phosphodiesterase family member 1/3: 111465523, 111493831; NAD+ diphosphatase: 111493692, 111499124; ADP-ribose/NAD+ diphosphatase: 111468256, 111477931, 111486492.
  Nicotinamide D-ribonucleotide <=> NAD+. ATP + Nicotinamide D-ribonucleotide <=> Diphosphate + NAD+ (R00137, EC 2.7.7.1, 2.7.7.18). Catalysed by nicotinamide mononucleotide adenylyltransferase: 111465089.
  NAD+ => NADP+. ATP + NAD+ <=> ADP + NADP+ (R00104, EC 2.7.1.23). Catalysed by NAD+ kinase: 111466795, 111480814, 111485429, 111487544, 111489732.
  NAD+ => Nicotinamide. NAD+ + Histone N6-acetyl-L-lysine + H2O <=> Nicotinamide + Histone-L-lysine + O-Acetyl-ADP-ribose + H+ (R10633, EC 2.3.1.286). Catalysed by NAD-dependent protein deacetylase/lipoamidase sirtuin 4: 111499755; NAD-dependent protein deacetylase sirtuin 6: 111476427.
  NAD+ => Nicotinamide. NAD+ + Protein N6-acetyl-L-lysine + H2O <=> Nicotinamide + Protein lysine + O-Acetyl-ADP-ribose + H+ (R10634, EC 2.3.1.286). Catalysed by NAD-dependent protein deacetylase/lipoamidase sirtuin 4: 111499755; NAD-dependent protein deacetylase sirtuin 6: 111476427.
  Nicotinamide D-ribonucleotide => Nicotinamide-beta-riboside. Nicotinamide D-ribonucleotide + H2O <=> Nicotinamide-beta-riboside + Orthophosphate (R02323, EC 3.1.3.5, 3.1.3.-). Catalysed by 5'/3'-nucleotidase: 111472327, 111479092, 111479950, 111492732; pyrimidine and pyridine-specific 5'-nucleotidase: 111487131.
  Nicotinamide-beta-riboside => Nicotinamide. Nicotinamide-beta-riboside + H2O <=> Nicotinamide + D-Ribose (R01273, EC 3.2.2.3). Catalysed by uridine nucleosidase: 111471235, 111472617, 111472628.

[Compounds on the reference map, across all species]
NAD+; NADP+; Pyruvate; Succinate; L-Aspartate; Glycerone phosphate; Fumarate; Nicotinamide; Propanoate; Succinate semialdehyde; Nicotinate; 4-Aminobutanoate; Nicotinamide D-ribonucleotide; Nicotine; Deamino-NAD+; 2,3-Dimethylmaleate; 6-Hydroxynicotinate; (S)-6-Hydroxynicotine; 2,5-Dihydroxypyridine; Nicotinate D-ribonucleotide; 6-Hydroxypseudooxynicotine; Maleic acid; Maleamate; Methylitaconate; 1-Methylnicotinamide; 2-Methyleneglutarate; (R)-6-Hydroxynicotine; 2,6-Dihydroxypyridine; Nicotinamide-beta-riboside; 2,3,6-Trihydroxypyridine; (2R,3S)-2,3-Dimethylmalate; Quinolinate; 6-Oxo-1,4,5,6-tetrahydronicotinate; Nicotinurate; Iminoaspartate; Nicotinate D-ribonucleoside; N1-Methyl-2-pyridone-5-carboxamide; N1-Methyl-4-pyridone-5-carboxamide; 1-Methylpyrrolinium; 2,6-Dihydroxynicotinate; 2,6-Dihydroxypseudooxynicotine; 4-Methylaminobutyrate; 2,6-Dihydroxy-N-methylmyosmine; Blue pigment; 2-Formylglutarate; (R)-Nicotine; (S)-2-(Hydroxymethyl)glutarate; N-Formylmaleamic acid; 4-Oxo-1-(3-pyridyl)-1-butanone; 3-Succinoylpyridine; 6-Hydroxy-3-succinoylpyridine; Pseudooxynicotine; 3,3'-Bipyridine-2,2',5,5',6,6'-hexol; 5-(N-Methyl-4,5-dihydro-1H-pyrrol-2-yl)pyridin-2-ol; N-Methylmyosmine

The pathway described above: Nicotinate and nicotinamide metabolism - Cucurbita maxima (winter squash)
KEGG pathway cmax00760
Class: Metabolism > Metabolism of cofactors and vitamins

[Modules complete in this genome]
  NAD biosynthesis, aspartate => quinolinate => NAD (M00115)

[Related pathways]
  Citrate cycle (TCA cycle); Alanine, aspartate and glutamate metabolism; Tryptophan metabolism; Pyruvate metabolism; C5-Branched dibasic acid metabolism; Tropane, piperidine and pyridine alkaloid biosynthesis
